L-cysteine biosynthesis in Paucilactobacillus vaccinostercus DSM 20634

Class: Amino-acid biosynthesis. Proteins placed by automatic annotation (unreviewed entries).

Sub-pathway: L-cysteine from L-serine
Step 1 of 2: serine O-acetyltransferase (EC 2.3.1.30). Genes: FC26_GL001220 (A0A0R2A7X0)
  L-serine + acetyl-CoA = O-acetyl-L-serine + CoA [RHEA:24560]
